Menaquinone biosynthesis in Oceanobacillus iheyensis HTE831

Class: Quinol/quinone metabolism. Proteins placed by automatic annotation (unreviewed entries).

Sub-pathway: menaquinol from 1,4-dihydroxy-2-naphthoate
Step 1 of 2: 1,4-dihydroxy-2-naphthoate polyprenyltransferase (EC 2.5.1.74). Genes: menA (OB2327, Q8CWF9)
  an all-trans-polyprenyl diphosphate + 1,4-dihydroxy-2-naphthoate + H(+) = a 2-demethylmenaquinol + CO2 + diphosphate [RHEA:26478]

Not placed at a step:
Member: o-succinylbenzoate synthase (EC 4.2.1.113). Genes: menC (OB2713, Q8EMX7)
  (1R,6R)-6-hydroxy-2-succinyl-cyclohexa-2,4-diene-1-carboxylate = 2-succinylbenzoate + H2O [RHEA:10196]
Member: isochorismate synthase (EC 5.4.4.2). Genes: menF (Q8ENZ5)
  chorismate = isochorismate [RHEA:18985]
Member: 2-succinyl-6-hydroxy-2,4-cyclohexadiene-1-carboxylate synthase (EC 4.2.99.20). Genes: menH (OB2324, Q8CXA3)
  5-enolpyruvoyl-6-hydroxy-2-succinyl-cyclohex-3-ene-1-carboxylate = (1R,6R)-6-hydroxy-2-succinyl-cyclohexa-2,4-diene-1-carboxylate + pyruvate [RHEA:25597]
Member: 1,4-dihydroxy-2-naphthoyl-CoA synthase (EC 4.1.3.36). Genes: menB (OB2323, Q8ENZ6)
  2-succinylbenzoyl-CoA + H(+) = 1,4-dihydroxy-2-naphthoyl-CoA + H2O [RHEA:26562]
